(R)-pantothenate biosynthesis in Devosia ginsengisoli

Class: Cofactor biosynthesis. Proteins placed by automatic annotation (unreviewed entries).

Sub-pathway: (R)-pantoate from 3-methyl-2-oxobutanoate
Step 2 of 2: 2-dehydropantoate 2-reductase (EC 1.1.1.169). Genes: FPZ08_10480 (A0A5B8LTX9)
  (R)-pantoate + NADP(+) = 2-dehydropantoate + NADPH + H(+) [RHEA:16233]
